Pathway: Limonene and pinene degradation - Pseudomonas plecoglossicida
KEGG pathway ppj00903
Organism: Pseudomonas plecoglossicida (Prokaryotes > Bacteria > other Gammaproteobacteria > Pseudomonas)
Projected from a reference pathway through KEGG orthologs, so not all of it need apply to this organism.
Class: Metabolism > Metabolism of terpenoids and polyketides

Reactions
* (3S,6R)-6-Isopropenyl-3-methyl-2-oxo-oxepanone => (5R)-6-Hydroxy-5-isopropenyl-2-methylhexanoate. (3S,6R)-6-Isopropenyl-3-methyl-2-oxo-oxepanone + H2O <=> (5R)-6-Hydroxy-5-isopropenyl-2-methylhexanoate (R06391, EC 3.1.1.83). Catalysed by epsilon-lactone hydrolase: RK21_02866.
* (4R,7R)-4-Isopropenyl-7-methyl-2-oxo-oxepanone => (3R)-6-Hydroxy-3-isopropenyl-heptanoate. (4R,7R)-4-Isopropenyl-7-methyl-2-oxo-oxepanone + H2O <=> (3R)-6-Hydroxy-3-isopropenyl-heptanoate (R06390, EC 3.1.1.83). Catalysed by epsilon-lactone hydrolase: RK21_02866.
* Perillyl aldehyde => Perillic acid. Perillyl aldehyde + H2O + NAD+ <=> Perillic acid + NADH + H+ (R06366, EC 1.2.1.3). Catalysed by aldehyde dehydrogenase (NAD+): RK21_01450.
* (3S,6S)-6-Isopropenyl-3-methyl-2-oxo-oxepanone => (5S)-6-Hydroxy-5-isopropenyl-2-methylhexanoate. (3S,6S)-6-Isopropenyl-3-methyl-2-oxo-oxepanone + H2O <=> (5S)-6-Hydroxy-5-isopropenyl-2-methylhexanoate (R06393, EC 3.1.1.83). Catalysed by epsilon-lactone hydrolase: RK21_02866.
* (4S,7R)-4-Isopropenyl-7-methyl-2-oxo-oxepanone => (3S)-6-Hydroxy-3-isopropenyl-heptanoate. (4S,7R)-4-Isopropenyl-7-methyl-2-oxo-oxepanone + H2O <=> (3S)-6-Hydroxy-3-isopropenyl-heptanoate (R06392, EC 3.1.1.83). Catalysed by epsilon-lactone hydrolase: RK21_02866.
